Phytohormone action > cytokinin > conjugation and degradation > UDP-dependent glycosyl transferase
Gossypium hirsutum, MapMan bin assignment (PLAZA 5.0)

Identifier: 11.4.3.1
Parent bin: Phytohormone action > cytokinin > conjugation and degradation

Genes assigned to this bin (2):
- Gohir.A01G194100
- Gohir.D01G184400
